Organism: Dioscorea dumetorum
Source: MapMan bin assignment (PLAZA 5.0)

E4 multiubiquitination enzyme (2):
DDU274G0345, DDU867G0017

Adaptor (2):
DDU565G0040, DDU222G0034

Deglycosylating peptide:N-glycanase (2):
DDU693G0146, DDU822G0020

MapMan bin: Protein homeostasis > ubiquitin-proteasome system > membrane-associated protein degradation > ER-associated protein degradation (ERAD) > substrate processing
Identifier: 19.2.4.2.3
Parent bin: Protein homeostasis > ubiquitin-proteasome system > membrane-associated protein degradation > ER-associated protein degradation (ERAD)
Child terms with annotated genes: Protein homeostasis > ubiquitin-proteasome system > membrane-associated protein degradation > ER-associated protein degradation (ERAD) > substrate processing > E4 multiubiquitination enzyme (UFD2) (2); Protein homeostasis > ubiquitin-proteasome system > membrane-associated protein degradation > ER-associated protein degradation (ERAD) > substrate processing > ubiquitin-binding adaptor (UFD3) (2); Protein homeostasis > ubiquitin-proteasome system > membrane-associated protein degradation > ER-associated protein degradation (ERAD) > substrate processing > deglycosylating peptide:N-glycanase (PNG1) (2)
